# Steroid degradation - Pseudomonas silvicola
KEGG pathway psiv00984
Organism: Pseudomonas silvicola (Prokaryotes > Bacteria > other Gammaproteobacteria > Pseudomonas)
Projected from a reference pathway through KEGG orthologs, so not all of it need apply to this organism.
Only part of this genome's gene assignments is listed here.
Class: Metabolism > Xenobiotics biodegradation and metabolism

## Reactions
- 3-[(3aS,4S,5R,7aS)-5-Hydroxy-7a-methyl-1-oxooctahydro-1H-inden-4-yl]-3-oxopropanoyl-CoA => Acetyl-CoA + (3aS,4S,5R,7aS)-5-Hydroxy-7a-methyl-1-oxooctahydro-1H-indene-4-carboxyl-CoA. 3-[(3aS,4S,5R,7aS)-5-Hydroxy-7a-methyl-1-oxooctahydro-1H-inden-4-yl]-3-oxopropanoyl-CoA + CoA <=> (3aS,4S,5R,7aS)-5-Hydroxy-7a-methyl-1-oxooctahydro-1H-indene-4-carboxyl-CoA + Acetyl-CoA (R13479, EC 2.3.1.16). Catalysed by acetyl-CoA acyltransferase: LZ023_20425.
- 9-Carboxy-6-methyl-3,7-dioxononanoyl-CoA => Acetyl-CoA + 7-Carboxy-4-methyl-5-oxoheptanoyl-CoA. 9-Carboxy-6-methyl-3,7-dioxononanoyl-CoA + CoA <=> 7-Carboxy-4-methyl-5-oxoheptanoyl-CoA + Acetyl-CoA (R13483, EC 2.3.1.16). Catalysed by acetyl-CoA acyltransferase: LZ023_20425.
- 3,24-Dioxocholest-4-en-26-oyl-CoA => Propanoyl-CoA + 3-Oxochol-4-en-24-oyl-CoA. 3,24-Dioxocholest-4-en-26-oyl-CoA + CoA <=> 3-Oxochol-4-en-24-oyl-CoA + Propanoyl-CoA (R13467, EC 2.3.1.16). Catalysed by acetyl-CoA acyltransferase: LZ023_20425.
- 3,22-Dioxochol-4-en-24-oyl-CoA => Acetyl-CoA + 3-Oxopregnene-20-carboxyl-CoA. 3,22-Dioxochol-4-en-24-oyl-CoA + CoA <=> 3-Oxopregnene-20-carboxyl-CoA + Acetyl-CoA (R13471, EC 2.3.1.16). Catalysed by acetyl-CoA acyltransferase: LZ023_20425.
